Urea cycle in Lachnospiraceae nov ERR1022341
Subsystem of AGORA2 Lachnospiraceae nov ERR1022341, a genome-scale metabolic model of Lachnospiraceae nov ERR1022341, version 2.01. It holds 5 reactions and 4 genes.
Reactions are grouped by the subsystem they have in other AGORA2 strains.

reaction | equation | compartment | EC | gene rule | PMID
N-acetylglutamate synthase | Acetyl-CoA + L-glutamate → N-acetyl-L-glutamate(2-) + CoA + H+ | cytoplasm | 2.3.1.1 | ERR1022341.contigs.RAST.CDS.3485 | -
N-acetyl-g-glutamyl-phosphate reductase | 2-acetamido-5-oxopentanoate + NADP+ + phosphate ⇌ N-acetyl-L-gamma-glutamyl phosphate(3-) + H+ + NADPH | cytoplasm | 1.2.1.38 | ERR1022341.contigs.RAST.CDS.3487 | -
L-Glutamate 5-Semialdehyde Dehydratase (Spontaneous) | L-Glutamate 5-semialdehyde → 1-Pyrroline-5-carboxylate + H2O + H+ | cytoplasm | - | - | -
ornithine carbamoyltransferase | Carbamoyl phosphate + Ornithine ⇌ L-citrulline + H+ + phosphate | cytoplasm | 2.1.3.3 | ERR1022341.contigs.RAST.CDS.3222 | -
Ornithine Decarboxylase | H+ + Ornithine → CO2 + Putrescine | cytoplasm | 4.1.1.17 | ERR1022341.contigs.RAST.CDS.917 | -